# Protein biosynthesis > translation elongation > eEF1 aminoacyl-tRNA binding factor activity

Organism: Zostera marina
Source: MapMan bin assignment (PLAZA 5.0)

Protein biosynthesis > translation elongation > eEF1 aminoacyl-tRNA binding factor activity > aminoacyl-tRNA binding factor (eEF1A) (2):
- Zosma01g17480
- Zosma02g00700

Protein biosynthesis > translation elongation > eEF1 aminoacyl-tRNA binding factor activity > eEF1B eEF1A-GDP-recycling complex (5):
- Zosma01g41770
- Zosma01g41620
- Zosma01g38690
- Zosma01g41660
- Zosma03g02130

Identifier: 17.5.1
Parent bin: Protein biosynthesis > translation elongation
Child terms with annotated genes: Protein biosynthesis > translation elongation > eEF1 aminoacyl-tRNA binding factor activity > aminoacyl-tRNA binding factor (eEF1A) (2); Protein biosynthesis > translation elongation > eEF1 aminoacyl-tRNA binding factor activity > eEF1B eEF1A-GDP-recycling complex (5)
